DNA damage response > photoreactivation > 6-4-type photolyase (UVR3)
Solanum tuberosum, MapMan bin assignment (PLAZA 5.0)

Identifier: 14.9.1
Parent bin: DNA damage response > photoreactivation

Genes assigned to this bin (1):
- LOC102605735 ((6-4)DNA photolyase)
